Multi-process regulation > UPR (Unfolded Protein Response) signalling > IRE1-bZIP60 pathway
Trifolium pratense, MapMan bin assignment (PLAZA 5.0)

Identifier: 27.11.1
Parent bin: Multi-process regulation > UPR (Unfolded Protein Response) signalling
Child terms with annotated genes: Multi-process regulation > UPR (Unfolded Protein Response) signalling > IRE1-bZIP60 pathway > bifunctional protein kinase and ribonuclease (IRE1) (2); Multi-process regulation > UPR (Unfolded Protein Response) signalling > IRE1-bZIP60 pathway > transcription factor (bZIP60) (1); Multi-process regulation > UPR (Unfolded Protein Response) signalling > IRE1-bZIP60 pathway > regulatory mediator (SVB) (8)

Multi-process regulation > UPR (Unfolded Protein Response) signalling > IRE1-bZIP60 pathway > bifunctional protein kinase and ribonuclease (IRE1) (2):
TPR.G33891 TPR.G13732

Multi-process regulation > UPR (Unfolded Protein Response) signalling > IRE1-bZIP60 pathway > transcription factor (bZIP60) (1):
TPR.G10624

Multi-process regulation > UPR (Unfolded Protein Response) signalling > IRE1-bZIP60 pathway > regulatory mediator (SVB) (8):
- TPR.G11505
- TPR.G1621
- TPR.G1646
- TPR.G1665
- TPR.G22200
- TPR.G25395
- TPR.G2634
- TPR.G26668
